Organism: Spiroplasma turonicum. Proteins placed by automatic annotation (unreviewed entries).

Sub-pathway: isopentenyl diphosphate from 1-deoxy-D-xylulose 5-phosphate
Step 1 of 6: 1-deoxy-D-xylulose-5-phosphate reductoisomerase (EC 1.1.1.267). Genes: dxr (STURON_00264, A0A0K1P5F0)
  2-C-methyl-D-erythritol 4-phosphate + NADP(+) = 1-deoxy-D-xylulose 5-phosphate + NADPH + H(+) [RHEA:13717]
Step 5 of 6: (E)-4-hydroxy-3-methylbut-2-enyl-diphosphate synthase (flavodoxin) (EC 1.17.7.3). Genes: ispG (STURON_00876, A0A0K1P897)
  (2E)-4-hydroxy-3-methylbut-2-enyl diphosphate + oxidized [flavodoxin] + H2O + 2 H(+) = 2-C-methyl-D-erythritol 2,4-cyclic diphosphate + reduced [flavodoxin] [RHEA:43604]

Pathway: isopentenyl diphosphate biosynthesis via DXP pathway (isoprenoid biosynthesis) in Spiroplasma turonicum.
